A KEGG organism pathway
Organism: Peribacillus butanolivorans (Prokaryotes > Bacteria > Bacilli > Peribacillus)
Genes are placed on KEGG's reference pathway by orthology. The organism may not use every step.

## Genes
- nth (DTO10_02130): endonuclease III [K10773; EC 3.2.2.-, 4.2.99.18]
- DTO10_11035: uracil-DNA glycosylase [K03648; EC 3.2.2.27]
- mutY (DTO10_15145): A/G-specific adenine glycosylase [K03575; EC 3.2.2.31]
- DTO10_17055: DNA-3-methyladenine glycosylase [K03652; EC 3.2.2.21]
- mutM (DTO10_05000): DNA-formamidopyrimidine glycosylase [K10563; EC 3.2.2.23, 4.2.99.18]
- DTO10_06150: DNA-3-methyladenine glycosylase 2 family protein [K01247; EC 3.2.2.21]
- DTO10_14680: DNA-3-methyladenine glycosylase 2 family protein [K01247; EC 3.2.2.21]
- DTO10_00230: mismatch-specific DNA-glycosylase [K03649; EC 3.2.2.28]
- xth (DTO10_00185): exodeoxyribonuclease III [K01142; EC 3.1.11.2]
- DTO10_03390: deoxyribonuclease IV [K01151; EC 3.1.21.2]
- DTO10_05005: DNA polymerase I [K02335; EC 2.7.7.7]
- recJ (DTO10_04195): single-stranded-DNA-specific exonuclease RecJ [K07462; EC 3.1.-.-]
- DTO10_13845: NAD-dependent DNA ligase LigA [K01972; EC 6.5.1.2]

The pathway described above: Base excision repair - Peribacillus butanolivorans
KEGG pathway pbut03410
Class: Genetic Information Processing > Replication and repair

Base excision repair (BER) is the predominant DNA damage repair pathway for the processing of small base lesions, derived from oxidation and alkylation damages. BER is normally defined as DNA repair initiated by lesion-specific DNA glycosylases and completed by either of the two sub-pathways: short-patch BER where only one nucleotide is replaced and long-patch BER where 2-13 nucleotides are replaced. Each sub-pathway of BER relies on the formation of protein complexes that assemble at the site of the DNA lesion and facilitate repair in a coordinated fashion. This process of complex formation appears to provide an increase in specificity and efficiency to the BER pathway, thereby facilitating the maintenance of genome integrity by preventing the accumulation of highly toxic repair intermediates.
